Organism: Halogranum gelatinilyticum. Proteins placed by automatic annotation (unreviewed entries).

Sub-pathway: D-glyceraldehyde 3-phosphate and glycerone phosphate from D-glucose
Step 2 of 4: glucose-6-phosphate isomerase (EC 5.3.1.9). Genes: pgi (SAMN04487949_3037, A0A1G9XKY2)
  alpha-D-glucose 6-phosphate = beta-D-fructose 6-phosphate [RHEA:11816]

Sub-pathway: D-glyceraldehyde 3-phosphate from glycerone phosphate
Step 1 of 1: triose-phosphate isomerase (EC 5.3.1.1). Genes: tpiA (SAMN04487949_3789, A0A1H0A057)
  D-glyceraldehyde 3-phosphate = dihydroxyacetone phosphate [RHEA:18585]

Sub-pathway: pyruvate from D-glyceraldehyde 3-phosphate
Step 1 of 5: glyceraldehyde-3-phosphate dehydrogenase (phosphorylating) (EC 1.2.1.12); glyceraldehyde-3-phosphate dehydrogenase (NAD(P)(+)) (phosphorylating) (EC 1.2.1.59). Genes: gap (SAMN04487949_0531, A0A1G9PV93)
  D-glyceraldehyde 3-phosphate + phosphate + NAD(+) = (2R)-3-phospho-glyceroyl phosphate + NADH + H(+) [RHEA:10300]
  D-glyceraldehyde 3-phosphate + phosphate + NADP(+) = (2R)-3-phospho-glyceroyl phosphate + NADPH + H(+) [RHEA:10296]
Step 2 of 5: phosphoglycerate kinase (EC 2.7.2.3). Genes: pgk (SAMN04487949_0527, A0A1G9PTH6)
  (2R)-3-phosphoglycerate + ATP = (2R)-3-phospho-glyceroyl phosphate + ADP [RHEA:14801]
Step 3 of 5: phosphoglycerate mutase (2,3-diphosphoglycerate-dependent) (EC 5.4.2.11); phosphoglycerate mutase (2,3-diphosphoglycerate-independent) (EC 5.4.2.12). Genes: gpmI (SAMN04487949_1793, A0A1G9TIV8)
  (2R)-2-phosphoglycerate = (2R)-3-phosphoglycerate [RHEA:15901]
Step 4 of 5: phosphopyruvate hydratase (EC 4.2.1.11). Genes: eno (SAMN04487949_1613, A0A1G9T4K5)
  (2R)-2-phosphoglycerate = phosphoenolpyruvate + H2O [RHEA:10164]
Step 5 of 5: pyruvate kinase (EC 2.7.1.40). Genes: SAMN04487949_0816 (A0A1G9QDR0)
  pyruvate + ATP = phosphoenolpyruvate + ADP + H(+) [RHEA:18157]

Pathway: glycolysis (carbohydrate degradation) in Halogranum gelatinilyticum.
